Organism: Paenibacillus agri. Proteins placed by automatic annotation (unreviewed entries).

Sub-pathway: S-adenosyl-L-methionine from L-methionine
Step 1 of 1: methionine adenosyltransferase (EC 2.5.1.6). Genes: metK (HPT30_11180, A0A850EMG2)
  L-methionine + ATP + H2O = S-adenosyl-L-methionine + phosphate + diphosphate [RHEA:21080]

Pathway: S-adenosyl-L-methionine biosynthesis (amino-acid biosynthesis) in Paenibacillus agri.
